Organism: Catellicoccus marimammalium M35/04/3. Proteins placed by automatic annotation (unreviewed entries).

Sub-pathway: UDP from UMP (UMPK route)
Step 1 of 1: UMP kinase (EC 2.7.4.22). Genes: pyrH (C683_0834, K8ZLT4)
  UMP + ATP = UDP + ADP [RHEA:24400]

Sub-pathway: CTP from UDP
Step 2 of 2: CTP synthase (glutamine hydrolyzing) (EC 6.3.4.2). Genes: pyrG (C683_1067, K8ZNC9)
  UTP + L-glutamine + ATP + H2O = CTP + L-glutamate + ADP + phosphate + 2 H(+) [RHEA:26426]
  UTP + NH4(+) + ATP = CTP + ADP + phosphate + 2 H(+) [RHEA:16597]
  L-glutamine + H2O = L-glutamate + NH4(+) [RHEA:15889]

Pathway: CTP biosynthesis via de novo pathway (pyrimidine metabolism) in Catellicoccus marimammalium M35/04/3.
